Isoprenoid biosynthesis in Neobacillus drentensis JC05

Genome GCF_021560175.1 (Bacilli); 13 of 18 orthologous groups present.

- GlpA, Glycerol-3-phosphate dehydrogenase (COG0578; EC 1.1.5.3): L1999_RS01110 (WP_235741872.1, 563 aa), L1999_RS07735 (WP_235743021.1, 555 aa)
  a quinone + sn-glycerol 3-phosphate = dihydroxyacetone phosphate + a quinol
- GpsA, Glycerol-3-phosphate dehydrogenase (COG0240; EC 1.1.1.94): L1999_RS05710 (WP_235742673.1, 369 aa), L1999_RS20635 (WP_235740284.1, 352 aa)
  (1) sn-glycerol 3-phosphate + NAD(+) = dihydroxyacetone phosphate + NADH + H(+). (2) sn-glycerol 3-phosphate + NADP(+) = dihydroxyacetone phosphate + NADPH + H(+)
- DAK1, Dihydroxyacetone kinase (COG2376; EC 2.7.1.29;EC 2.7.1.121): L1999_RS26490 (WP_235741247.1, 222 aa), L1999_RS26495 (WP_235741248.1, 339 aa)
  dihydroxyacetone + ATP = dihydroxyacetone phosphate + ADP + H(+); dihydroxyacetone + phosphoenolpyruvate = dihydroxyacetone phosphate + pyruvate
- GldA, Glycerol dehydrogenase (COG0371; EC 1.1.1.6): L1999_RS18515 (WP_235739908.1, 366 aa), L1999_RS24095 (WP_235740835.1, 413 aa)
  glycerol + NAD(+) = dihydroxyacetone + NADH + H(+)
- Idi, Isopentenyldiphosphate isomerase (COG1443; EC 5.3.3.2): L1999_RS12265 (WP_235743798.1, 203 aa)
  isopentenyl diphosphate = dimethylallyl diphosphate
- LldD, Isopentenyl-diphosphate delta-isomerase (COG1304; EC 5.3.3.2): L1999_RS20655 (WP_235740287.1, 352 aa)
  isopentenyl diphosphate = dimethylallyl diphosphate
- Dxr, 1-deoxy-D-xylulose 5-phosphate reductoisomerase (COG0743; EC 1.1.1.267): L1999_RS08680 (WP_235743170.1, 380 aa)
  2-C-methyl-D-erythritol 4-phosphate + NADP(+) = 1-deoxy-D-xylulose 5-phosphate + NADPH + H(+)
- IspA, Geranylgeranyl pyrophosphate synthase (COG0142; EC 2.5.1.10): L1999_RS11075 (WP_235743594.1, 790 aa), L1999_RS20590 (WP_235740277.1, 320 aa), L1999_RS21220 (WP_235740386.1, 297 aa)
  isopentenyl diphosphate + (2E)-geranyl diphosphate = (2E,6E)-farnesyl diphosphate + diphosphate
- IspD, 2-C-methyl-D-erythritol 4-phosphate cytidylyltransferase (COG1211; EC 2.7.7.60): L1999_RS00555 (WP_235741816.1, 234 aa)
  2-C-methyl-D-erythritol 4-phosphate + CTP + H(+) = 4-CDP-2-C-methyl-D-erythritol + diphosphate
- IspE, 4-diphosphocytidyl-2-C-methyl-D-erythritol 2-phosphate synthase (COG1947; EC 2.7.1.148): L1999_RS00270 (WP_235744198.1, 289 aa)
  4-CDP-2-C-methyl-D-erythritol + ATP = 4-CDP-2-C-methyl-D-erythritol 2-phosphate + ADP + H(+)
- IspF, 2-C-methyl-D-erythritol 2,4-cyclodiphosphate synthase (COG0245; EC 4.6.1.12): L1999_RS00560 (WP_235741817.1, 160 aa)
  4-CDP-2-C-methyl-D-erythritol 2-phosphate = 2-C-methyl-D-erythritol 2,4-cyclic diphosphate + CMP
- IspG, 4-hydroxy-3-methylbut-2-enyl diphosphate synthase IspG/GcpE (COG0821; EC 1.17.7.1;EC 1.17.7.3): L1999_RS21675 (WP_275677193.1, 371 aa)
  (2E)-4-hydroxy-3-methylbut-2-enyl diphosphate + 2 oxidized [2Fe-2S]-[ferredoxin] + H2O = 2-C-methyl-D-erythritol 2,4-cyclic diphosphate + 2 reduced [2Fe-2S]-[ferredoxin] + H(+); (2E)-4-hydroxy-3-methylbut-2-enyl diphosphate + oxidized [flavodoxin] + H2O + 2 H(+) = 2-C-methyl-D-erythritol 2,4-cyclic diphosphate + reduced [flavodoxin]
- IspH, 4-Hydroxy-3-methylbut-2-enyl diphosphate reductase IspH (COG0761; EC 1.17.7.4): L1999_RS21725 (WP_235740464.1, 316 aa)
  (1) isopentenyl diphosphate + 2 oxidized [2Fe-2S]-[ferredoxin] + H2O = (2E)-4-hydroxy-3-methylbut-2-enyl diphosphate + 2 reduced [2Fe-2S]-[ferredoxin] + 2 H(+). (2) dimethylallyl diphosphate + 2 oxidized [2Fe-2S]-[ferredoxin] + H2O = (2E)-4-hydroxy-3-methylbut-2-enyl diphosphate + 2 reduced [2Fe-2S]-[ferredoxin] + 2 H(+)
Not found in this genome: PksG (COG3425), HMG1 (COG1257), ERG12 (COG1577), ERG8 (COG3890), MVD1 (COG3407)
